Glutathione biosynthesis in Marinobacter segnicrescens

Class: Sulfur metabolism. Proteins placed by automatic annotation (unreviewed entries).

Sub-pathway: glutathione from L-cysteine and L-glutamate
Step 1 of 2: glutamate--cysteine ligase (EC 6.3.2.2). Genes: gshA (SAMN04487962_10299, A0A1H9ZYF5)
  L-cysteine + L-glutamate + ATP = gamma-L-glutamyl-L-cysteine + ADP + phosphate + H(+) [RHEA:13285]
Step 2 of 2: glutathione synthase (EC 6.3.2.3). Genes: gshB (SAMN04487962_11053, A0A1I0EMQ3)
  gamma-L-glutamyl-L-cysteine + glycine + ATP = glutathione + ADP + phosphate + H(+) [RHEA:13557]
